A KEGG organism pathway
Organism: Streptomyces chromofuscus (Prokaryotes > Bacteria > Actinomycetota > Streptomyces)
Projected from a reference pathway through KEGG orthologs, so not all of it need apply to this organism.
Only part of this genome's gene assignments is listed here.

Reaction sequence 1 (genes listed for only part of it)
(1) Phenylacetic acid => Phenylacetyl-CoA. ATP + Phenylacetic acid + CoA <=> AMP + Diphosphate + Phenylacetyl-CoA (R02539, EC 6.2.1.30). Catalysed by phenylacetate-CoA ligase: paaF (IPT68_03335).
(2) Phenylacetyl-CoA => 2-(1,2-Epoxy-1,2-dihydrophenyl)acetyl-CoA. Phenylacetyl-CoA + Oxygen + NADPH + H+ <=> 2-(1,2-Epoxy-1,2-dihydrophenyl)acetyl-CoA + H2O + NADP+ (R09838, EC 1.14.13.149). Catalysed by ring-1,2-phenylacetyl-CoA epoxidase subunit PaaA: paaA (IPT68_18670); ring-1,2-phenylacetyl-CoA epoxidase subunit PaaB: paaB (IPT68_18665); ring-1,2-phenylacetyl-CoA epoxidase subunit PaaC: paaC (IPT68_18660); ring-1,2-phenylacetyl-CoA epoxidase subunit PaaD: paaJ (IPT68_18655); ring-1,2-phenylacetyl-CoA epoxidase subunit PaaE: IPT68_18650.
(3) 2-(1,2-Epoxy-1,2-dihydrophenyl)acetyl-CoA <=> 2-Oxepin-2(3H)-ylideneacetyl-CoA (R09837, EC 5.3.3.18). Catalysed by 2-(1,2-epoxy-1,2-dihydrophenyl)acetyl-CoA isomerase: IPT68_23655.
(4) 2-Oxepin-2(3H)-ylideneacetyl-CoA => 3-Oxo-5,6-dehydrosuberyl-CoA semialdehyde. Reaction R09836.
(5) 3-Oxo-5,6-dehydrosuberyl-CoA semialdehyde => 3-Oxo-5,6-dehydrosuberyl-CoA. Reaction R09820.
(6) 3-Oxo-5,6-dehydrosuberyl-CoA => 5-Carboxy-2-pentenoyl-CoA. 3-Oxo-5,6-dehydrosuberyl-CoA + CoA <=> 5-Carboxy-2-pentenoyl-CoA + Acetyl-CoA (R09839, EC 2.3.1.223). Catalysed by 2-(1,2-epoxy-1,2-dihydrophenyl)acetyl-CoA isomerase: IPT68_23655.
(7) 5-Carboxy-2-pentenoyl-CoA => (3S)-3-Hydroxyadipyl-CoA. 5-Carboxy-2-pentenoyl-CoA + H2O <=> (3S)-3-Hydroxyadipyl-CoA (R06942, EC 4.2.1.17). Catalysed by enoyl-CoA hydratase: IPT68_25860.
(8) (3S)-3-Hydroxyadipyl-CoA => 3-Oxoadipyl-CoA. (3S)-3-Hydroxyadipyl-CoA + NAD+ <=> 3-Oxoadipyl-CoA + NADH + H+ (R06941, EC 1.1.1.157). Catalysed by 3-hydroxybutyryl-CoA dehydrogenase: IPT68_07025, IPT68_18695, IPT68_25520, IPT68_30335.
(9) 3-Oxoadipyl-CoA => Succinyl-CoA. Reaction R00829.

Further reactions
* trans-Cinnamate => cis-3-(3-Carboxyethenyl)-3,5-cyclohexadiene-1,2-diol. trans-Cinnamate + Oxygen + NADH + H+ <=> cis-3-(3-Carboxyethenyl)-3,5-cyclohexadiene-1,2-diol + NAD+ (R06783, EC 1.14.12.19). Catalysed by 3-phenylpropionate/trans-cinnamate dioxygenase ferredoxin reductase component: IPT68_04230, IPT68_09885, IPT68_11875; 3-phenylpropionate/trans-cinnamate dioxygenase ferredoxin component: IPT68_08850.
* trans-3-Hydroxycinnamate => trans-2,3-Dihydroxycinnamate. trans-3-Hydroxycinnamate + Oxygen + NADH + H+ <=> trans-2,3-Dihydroxycinnamate + H2O + NAD+ (R06787, EC 1.14.13.127). Catalysed by 3-(3-hydroxy-phenyl)propionate hydroxylase: IPT68_27385, IPT68_29965.
* 3-(3-Hydroxyphenyl)propanoic acid => 3-(2,3-Dihydroxyphenyl)propanoate. 3-(3-Hydroxyphenyl)propanoic acid + Oxygen + NADH + H+ <=> 3-(2,3-Dihydroxyphenyl)propanoate + H2O + NAD+ (R06786, EC 1.14.13.127). Catalysed by 3-(3-hydroxy-phenyl)propionate hydroxylase: IPT68_27385, IPT68_29965.
* Phenylpropanoate => cis-3-(Carboxy-ethyl)-3,5-cyclo-hexadiene-1,2-diol. Phenylpropanoate + Oxygen + NADH + H+ <=> cis-3-(Carboxy-ethyl)-3,5-cyclo-hexadiene-1,2-diol + NAD+ (R06782, EC 1.14.12.19). Catalysed by 3-phenylpropionate/trans-cinnamate dioxygenase ferredoxin reductase component: IPT68_04230, IPT68_09885, IPT68_11875; 3-phenylpropionate/trans-cinnamate dioxygenase ferredoxin component: IPT68_08850.
* Phenylpyruvate <=> L-Phenylalanine. L-Phenylalanine + 2-Oxoglutarate <=> Phenylpyruvate + L-Glutamate (R00694, EC 2.6.1.1, 2.6.1.9). Catalysed by aspartate aminotransferase: IPT68_21350; histidinol-phosphate aminotransferase: IPT68_08580, IPT68_09600, hisC (IPT68_18135).
* Phenylpyruvate => 2-Hydroxyphenylacetate. Phenylpyruvate + Oxygen <=> 2-Hydroxyphenylacetate + CO2 (R01372, EC 1.13.11.27). Catalysed by 4-hydroxyphenylpyruvate dioxygenase: hppD (IPT68_14190).
* 2-Phenylacetamide => Phenylacetic acid. 2-Phenylacetamide + H2O <=> Phenylacetic acid + Ammonia (R02540, EC 3.5.1.4). Catalysed by amidase: IPT68_32475, IPT68_32720.
* L-Phenylalanine => 2-Phenylacetamide. L-Phenylalanine + Oxygen <=> 2-Phenylacetamide + CO2 (R00698, EC 1.11.1.21). Catalysed by catalase-peroxidase: katG (IPT68_31870).
* Phenethylamine <=> Phenylacetaldehyde. Phenethylamine + Oxygen + H2O <=> Phenylacetaldehyde + Ammonia + Hydrogen peroxide (R02613, EC 1.4.3.21). Catalysed by primary-amine oxidase: IPT68_28615.
* Phenylethyl alcohol <=> Phenylacetaldehyde. Phenylethyl alcohol + NAD+ <=> Phenylacetaldehyde + NADH + H+ (R02611, EC 1.1.1.90). Catalysed by aryl-alcohol dehydrogenase: IPT68_29745.

This pathway is Phenylalanine metabolism - Streptomyces chromofuscus.
KEGG pathway schf00360
Class: Metabolism > Amino acid metabolism
